Guanine degradation in Batrachochytrium dendrobatidis JAM81

Class: Purine metabolism. Proteins placed by automatic annotation (unreviewed entries).

Sub-pathway: xanthine from guanine
Step 1 of 1: guanine deaminase (EC 3.5.4.3). Genes: BATDEDRAFT_8571 (F4NU48)
  guanine + H2O + H(+) = xanthine + NH4(+) [RHEA:14665]
